Organism: Lachnospira multipara. Proteins placed by automatic annotation (unreviewed entries).

Member: beta-ketoacyl-[acyl-carrier-protein] synthase III (EC 2.3.1.180). Genes: SAMN05216537_107111 (A0A1H5UK70)
  malonyl-[ACP] + acetyl-CoA + H(+) = 3-oxobutanoyl-[ACP] + CO2 + CoA [RHEA:12080]
Member: 3-oxoacyl-[acyl-carrier-protein] reductase (EC 1.1.1.100). Genes: SAMN05216537_107114 (A0A1H5UI51)
  a (3R)-hydroxyacyl-[ACP] + NADP(+) = a 3-oxoacyl-[ACP] + NADPH + H(+) [RHEA:17397]
Member: beta-ketoacyl-[acyl-carrier-protein] synthase I (EC 2.3.1.41); beta-ketoacyl-[acyl-carrier-protein] synthase II (EC 2.3.1.179). Genes: SAMN05216537_107115 (A0A1H5UJT1)
  a fatty acyl-[ACP] + malonyl-[ACP] + H(+) = a 3-oxoacyl-[ACP] + holo-[ACP] + CO2 [RHEA:22836]
  (9Z)-hexadecenoyl-[ACP] + malonyl-[ACP] + H(+) = 3-oxo-(11Z)-octadecenoyl-[ACP] + holo-[ACP] + CO2 [RHEA:55040]
Other members. Genes: acpP (SAMN05216537_101166, A0A1H5RMI1), acpP (SAMN05216537_107106, A0A1H5UHN3), SAMN05216537_107107 (A0A1H5UJK1)

Pathway: fatty acid biosynthesis (lipid metabolism) in Lachnospira multipara.
